Translation factors in Terrihabitans soli IZ6

Genome GCF_014191545.1 (Alphaproteobacteria); 11 of 21 orthologous groups present.

- TufA, Translation elongation factor EF-Tu, a GTPase (COG0050): IZ6_RS09770 (WP_222874876.1, 396 aa)
- Pth, Peptidyl-tRNA hydrolase (COG0193; EC 3.1.1.29): IZ6_RS04210 (WP_222876760.1, 204 aa)
  an N-acyl-L-alpha-aminoacyl-tRNA + H2O = an N-acyl-L-amino acid + a tRNA + H(+)
- PrfA, Protein chain release factor RF1 (COG0216): IZ6_RS02335 (WP_222876419.1, 359 aa)
- Efp, Translation elongation factor P (EF-P)/translation initiation factor 5A (eIF-5A) (COG0231): IZ6_RS04075 (WP_222876735.1, 208 aa)
- Tsf, Translation elongation factor EF-Ts (COG0264): IZ6_RS07545 (WP_222877374.1, 317 aa)
- InfC, Translation initiation factor IF-3 (COG0290): IZ6_RS15760 (WP_222877668.1, 179 aa)
- InfA, Translation initiation factor IF-1 (COG0361): IZ6_RS13115 (WP_222875492.1, 72 aa)
- FusA, Translation elongation factor EF-G, a GTPase (COG0480): IZ6_RS09775 (WP_222874877.1, 691 aa)
- InfB, Translation initiation factor IF-2, a GTPase (COG0532): IZ6_RS00070 (WP_222876012.1, 863 aa)
- PrfB, Protein chain release factor PrfB (COG1186): IZ6_RS09165 (WP_222874766.1, 376 aa), IZ6_RS13990 (WP_222875653.1, 140 aa)
- PrfC, Peptide chain release factor RF-3 (COG4108): IZ6_RS03520 (WP_222876631.1, 528 aa)
Not found in this genome: SUI1 (COG0023), SUI2 (COG1093), GCD2 (COG1184), eRF1 (COG1503), GCD7 (COG1601), TIF6 (COG1976), EFB1 (COG2092), SelB (COG3276), TEF1 (COG5256), GCD11 (COG5257)
